DNA replication in Stackebrandtia nassauensis DSM 44728

Class: Genetic information processing. Proteins placed by automatic annotation (unreviewed entries).

Member: ribonucleoside-diphosphate reductase (EC 1.17.4.1). Genes: Snas_5565 (D3PWX2), Snas_5566 (D3PWX3)
  a 2'-deoxyribonucleoside 5'-diphosphate + [thioredoxin]-disulfide + H2O = a ribonucleoside 5'-diphosphate + [thioredoxin]-dithiol [RHEA:23252]
